A KEGG organism pathway
Organism: Pandoraea sputorum (Prokaryotes > Bacteria > Betaproteobacteria > Pandoraea)
Projected from a reference pathway through KEGG orthologs, so not all of it need apply to this organism.
Only part of this genome's gene assignments is listed here.

[Reactions]
- Palmitoyl-CoA => Hexadecanoic acid. Palmitoyl-CoA + H2O <=> CoA + Hexadecanoic acid (R01274, EC 3.1.2.2, 3.1.2.-). Catalysed by acyl-CoA thioesterase I: NA29_14570; acyl-CoA thioesterase: NA29_08730.
- Stearoyl-CoA => Oleoyl-CoA. Stearoyl-CoA + 2 Ferrocytochrome b5 + Oxygen + 2 H+ <=> Oleoyl-CoA + 2 Ferricytochrome b5 + 2 H2O (R02222, EC 1.14.19.1). Catalysed by stearoyl-CoA desaturase (Delta-9 desaturase): NA29_24010.
- Palmitoyl-CoA => Palmitoleoyl-CoA. Palmitoyl-CoA + 2 Ferrocytochrome b5 + Oxygen + 2 H+ <=> Palmitoleoyl-CoA + 2 Ferricytochrome b5 + 2 H2O (R12173, EC 1.14.19.1). Catalysed by stearoyl-CoA desaturase (Delta-9 desaturase): NA29_24010.

The pathway described above: Biosynthesis of unsaturated fatty acids - Pandoraea sputorum
KEGG pathway pspu01040
Class: Metabolism > Lipid metabolism
